Organism: Oryzomicrobium terrae TPP412, genome GCF_008274805.1 (Betaproteobacteria); 1 of 7 orthologous groups of one pathway present.

- DotG, Type IVB secretion/DNA transfer system protein DotG/IcmE, contains pentapeptide repeats (COG1357): OTERR_RS14585 (WP_149426204.1, 690 aa), OTERR_RS14590 (WP_187775255.1, 331 aa)
Not found in this genome: DotC (COG6034), DotD (COG6035), DotE (COG6036), DotF (COG6037), DotH (COG6038), DotN (COG6039)

Pathway or system: Type IVB secretion/DNA transfer system.
